One subsystem of EMBL GEMs Nitrosococcus oceani ATCC 19707, a genome-scale metabolic model of Nitrosococcus oceani ATCC 19707: 11 reactions and 12 genes.
The model file names no subsystems; reactions are grouped by the subsystem or pathway that their identifiers have in BiGG, VMH, KEGG or MetaCyc, so a group may be only a fragment of its pathway.

1. Aspartate-semialdehyde dehydrogenase, EC 1.2.1.11
   L-Aspartate 4-semialdehyde + NADP+ + Phosphate <=> 4-Phospho-L-aspartate + H+ + NADPH  (cytosol)
   Genes: WP_002811650.1

2. Aspartate kinase, EC 2.7.2.4
   L-Aspartate + ATP <=> 4-Phospho-L-aspartate + ADP  (cytosol)
   Genes: WP_002810714.1 or WP_002811304.1

3. L-allo-threonine dehydrogenase, EC 1.1.1.381
   L-Allo-threonine + NADP+ <=> L-2-Amino-3-oxobutanoate + H+ + NADPH  (cytosol)

4. Dihydrodipicolinate synthase
   L-Aspartate 4-semialdehyde + Pyruvate => 2,3-Dihydrodipicolinate + H+ + 2 H2O  (cytosol)
   Genes: WP_004164032.1

5. Dihydrodipicolinate reductase (NADPH), EC 1.3.1.26
   2,3-Dihydrodipicolinate + H+ + NADPH => NADP+ + 2,3,4,5-Tetrahydrodipicolinate  (cytosol)
   Genes: WP_002813645.1

6. Tetrahydrodipicolinate succinylase, EC 2.3.1.117
   H2O + Succinyl-CoA + 2,3,4,5-Tetrahydrodipicolinate => CoA + N-Succinyl-2-L-amino-6-oxoheptanedioate  (cytosol)
   Genes: WP_002811322.1

7. Succinyldiaminopimelate transaminase, EC 2.6.1.17
   2-Oxoglutarate + N-Succinyl-LL-2,6-diaminoheptanedioate <=> L-Glutamate + N-Succinyl-2-L-amino-6-oxoheptanedioate  (cytosol)
   Genes: WP_002808767.1

8. Succinyl-diaminopimelate desuccinylase, EC 3.5.1.18
   H2O + N-Succinyl-LL-2,6-diaminoheptanedioate => LL-2,6-Diaminoheptanedioate + Succinate  (cytosol)
   Genes: WP_002810525.1

9. Diaminopimelate epimerase, EC 5.1.1.7
   LL-2,6-Diaminoheptanedioate <=> Meso-2,6-Diaminoheptanedioate  (cytosol)
   Genes: WP_002812566.1

10. Diaminopimelate decarboxylase, EC 4.1.1.20
   Meso-2,6-Diaminoheptanedioate + H+ => CO2 + L-Lysine  (cytosol)
   Genes: WP_002813876.1 or WP_011330812.1

11. Threonine synthase, EC 4.2.3.1
   H2O + O-Phospho-L-homoserine => Phosphate + L-Threonine  (cytosol)
   Genes: WP_002810298.1

Genes: WP_002811650.1, WP_002810714.1, WP_002811304.1, WP_002813876.1, WP_011330812.1, WP_002812566.1, WP_002813645.1, WP_004164032.1, WP_002810525.1, WP_002808767.1, WP_002811322.1, WP_002810298.1

Subsystem: Threonine and Lysine Metabolism